AGORA2 uncultured Anaerotruncus sp ERR1022410: Lysine metabolism
Organism: uncultured Anaerotruncus sp ERR1022410
9 reactions and 20 genes.

reaction | equation | compartment | EC | gene rule | PMID
DAPDA: N-acetyl-L,L-diaminopimelate deacetylase | H2O + N6-Acetyl-LL-2,6-diaminoheptanedioate <-> LL-2,6-Diaminoheptanedioate + Acetate | cytosol | 3.5.1.47 | uncultured_Anaerotruncus_sp_ERR1022410.RAST.CDS.6212 or uncultured_Anaerotruncus_sp_ERR1022410.RAST.CDS.6573 or uncultured_Anaerotruncus_sp_ERR1022410.RAST.CDS.7798 | -
26DAPLLAT: L,L-diaminopimelate aminotransferase | LL-2,6-Diaminoheptanedioate + 2-Oxoglutarate <-> L-glutamate + H2O + H+ + 2,3,4,5-Tetrahydrodipicolinate | cytosol | 2.6.1.83 | uncultured_Anaerotruncus_sp_ERR1022410.RAST.CDS.3092 or uncultured_Anaerotruncus_sp_ERR1022410.RAST.CDS.6062 | -
THDPOR: 2,3,4,5-Tetrahydrodipicolinate:NAD+ oxidoreductase | NAD+ + 2,3,4,5-Tetrahydrodipicolinate <-> 2,3-Dihydrodipicolinate + H+ + NADH | cytosol | - | uncultured_Anaerotruncus_sp_ERR1022410.RAST.CDS.3245 or uncultured_Anaerotruncus_sp_ERR1022410.RAST.CDS.7683 | -
DHDPRy: dihydrodipicolinate reductase (NADPH) | 2,3-Dihydrodipicolinate + H+ + NADPH -> NADP+ + 2,3,4,5-Tetrahydrodipicolinate | cytosol | 1.3.1.26 | uncultured_Anaerotruncus_sp_ERR1022410.RAST.CDS.3245 or uncultured_Anaerotruncus_sp_ERR1022410.RAST.CDS.7683 | -
DAPE: diaminopimelate epimerase | LL-2,6-Diaminoheptanedioate <-> meso-2,6-Diaminoheptanedioate | cytosol | 5.1.1.7 | uncultured_Anaerotruncus_sp_ERR1022410.RAST.CDS.6064 or uncultured_Anaerotruncus_sp_ERR1022410.RAST.CDS.1879 or uncultured_Anaerotruncus_sp_ERR1022410.RAST.CDS.1880 or uncultured_Anaerotruncus_sp_ERR1022410.RAST.CDS.3091 | -
DAPDC: diaminopimelate decarboxylase | meso-2,6-Diaminoheptanedioate + H+ -> CO2 + L-lysine | cytosol | 4.1.1.20 | uncultured_Anaerotruncus_sp_ERR1022410.RAST.CDS.7734 or uncultured_Anaerotruncus_sp_ERR1022410.RAST.CDS.5575 or uncultured_Anaerotruncus_sp_ERR1022410.RAST.CDS.4277 | -
LYSAM: Lysine 2,3-aminomutase (EC 5.4.3.2) | L-lysine <-> (3S)-3,6-Diaminohexanoate | cytosol | 5.4.3.2 | uncultured_Anaerotruncus_sp_ERR1022410.RAST.CDS.3862 or uncultured_Anaerotruncus_sp_ERR1022410.RAST.CDS.4200 or uncultured_Anaerotruncus_sp_ERR1022410.RAST.CDS.103 | -
DHDPS: dihydrodipicolinate synthase | L-Aspartate 4-semialdehyde + Pyruvate -> 2,3-Dihydrodipicolinate + 2 H2O + H+ | cytosol | 4.3.3.7 | uncultured_Anaerotruncus_sp_ERR1022410.RAST.CDS.1719 or (uncultured_Anaerotruncus_sp_ERR1022410.RAST.CDS.7684 or uncultured_Anaerotruncus_sp_ERR1022410.RAST.CDS.1671) | -
L2A6ODs: L-2-Amino-6-oxopimelate conversion to 2,3,4,5-Tetrahydrodipicolinate (spontaneous) | L-2-Amino-6-oxopimelate -> H2O + H+ + 2,3,4,5-Tetrahydrodipicolinate | cytosol | - | - | -

Genes: uncultured_Anaerotruncus_sp_ERR1022410.RAST.CDS.3092, uncultured_Anaerotruncus_sp_ERR1022410.RAST.CDS.6062, uncultured_Anaerotruncus_sp_ERR1022410.RAST.CDS.6212, uncultured_Anaerotruncus_sp_ERR1022410.RAST.CDS.6573, uncultured_Anaerotruncus_sp_ERR1022410.RAST.CDS.7798, uncultured_Anaerotruncus_sp_ERR1022410.RAST.CDS.7734, uncultured_Anaerotruncus_sp_ERR1022410.RAST.CDS.5575, uncultured_Anaerotruncus_sp_ERR1022410.RAST.CDS.4277, uncultured_Anaerotruncus_sp_ERR1022410.RAST.CDS.6064, uncultured_Anaerotruncus_sp_ERR1022410.RAST.CDS.1879, uncultured_Anaerotruncus_sp_ERR1022410.RAST.CDS.1880, uncultured_Anaerotruncus_sp_ERR1022410.RAST.CDS.3091, uncultured_Anaerotruncus_sp_ERR1022410.RAST.CDS.3245, uncultured_Anaerotruncus_sp_ERR1022410.RAST.CDS.7683, uncultured_Anaerotruncus_sp_ERR1022410.RAST.CDS.1719, uncultured_Anaerotruncus_sp_ERR1022410.RAST.CDS.7684, uncultured_Anaerotruncus_sp_ERR1022410.RAST.CDS.1671, uncultured_Anaerotruncus_sp_ERR1022410.RAST.CDS.3862, uncultured_Anaerotruncus_sp_ERR1022410.RAST.CDS.4200, uncultured_Anaerotruncus_sp_ERR1022410.RAST.CDS.103